EMBL GEMs Maribacter antarcticus DSM 21422: Reactions with no subsystem
Organism: Maribacter antarcticus DSM 21422
22 reactions and 17 genes.

- NAD+ + 1-Propanol ⇌ H+ + NADH + Propanal in the cytosol. Alcohol dehydrogenase (propanol) (EC 1.1.1.202), encoded by WP_027077498.1.
- 2 S-Adenosyl-L-methionine + Coproporphyrinogen III + 2 NADPH + 2 Ferredoxin (oxidized form 4:2) → 2 CO2 + 2 5'-Deoxyadenosine + 2 H+ + 2 L-Methionine + 2 NADP+ + Protoporphyrinogen IX + 2 Ferredoxin (reduced form 4:2) in the cytosol. Oxygen Independent coproporphyrinogen-III oxidase, encoded by WP_027078144.1.
- 0.000215957 10-Formyltetrahydrofolate + 0.497466 L-Alanine + 0.000215957 S-Adenosyl-L-methionine + 0.286451 L-Arginine + 0.233442 L-Asparagine + 0.233442 L-Aspartate + 52.4155 ATP + 0.00504062 Calcium + 0.00504062 Chloride + 0.000557809 CoA + 9.68419e-05 Co2+ + 0.129292 CTP + 0.000686609 Cu2+ + 0.0886878 L-Cysteine + 0.0253397 DATP + 0.0261638 DCTP + 0.0261638 DGTP + 0.0253397 DTTP + 0.000215957 FAD + 0.00650293 Fe2+ + 0.00756142 Fe3+ + 0.254849 L-Glutamine + 0.254849 L-Glutamate + 0.59329 Glycine + 0.208303 GTP + 47.0666 H2O + 0.0917461 L-Histidine + 0.281354 L-Isoleucine + 0.189029 Potassium + 0.436303 L-Leucine + 0.332324 L-Lysine + 0.148832 L-Methionine + 0.00840103 Magnesium + 0.000215957 5,10-Methylenetetrahydrofolate + 0.000669178 Mn2+ + 9.68419e-05 Menaquinol 8 + 0.00177318 NAD+ + 0.000432883 NADP+ + 0.179414 L-Phenylalanine + 0.214074 L-Proline + 0.000215957 Pyridoxal 5'-phosphate + 0.000215957 Riboflavin + 0.208977 L-Serine + 0.004201 Sulfate + 0.000215957 5,6,7,8-Tetrahydrofolate + 0.000215957 Thiamine diphosphate + 0.245675 L-Threonine + 0.0550478 L-Tryptophan + 0.133541 L-Tyrosine + 0.0968419 Undecaprenyl-diphospho-N-acetylmuramoyl-(N-acetylglucosamine)-L-ala-D-glu-meso-2,6-diaminopimeloyl-D-ala-D-ala + 0.139553 UTP + 0.409798 L-Valine + 0.000330231 Zinc → 52.2462 ADP + 52.2462 H+ + 52.242 Phosphate + 0.749462 Diphosphate in the cytosol. Biomass reaction, no gene assigned.
- O-Acetyl-L-serine + Thiosulfate → Acetate + S-Sulfo-L-cysteine in the cytosol. CYSS2 (EC 2.5.1.47), encoded by WP_027075992.1.
- L-Glutamate + Mercaptopyruvate → 2-Oxoglutarate + L-Cysteine in the cytosol. Cysteine transaminase irreversible (EC 2.6.1.3), no gene assigned.
- (S)-3-Hydroxydodecanoyl-CoA ⇌ H2O + Trans Dodec 2 enoyl CoA in the cytosol. 3 hydroxyacyl CoA dehydratase  3 hydroxydodecanoyl CoA, no gene assigned.
- Oxidized glutathione + 2 H2O ⇌ 2 Reduced glutathione + Hydrogen peroxide in the extracellular space. Glutathione peroxidase, encoded by WP_027077118.1.
- Acetoacetyl-CoA + H+ + NADH ⇌ NAD+ + S 3 Hydroxybutyryl CoA in the cytosol. 3 hydroxyacyl CoA dehydrogenase  acetoacetyl CoA, encoded by WP_027075695.1 or WP_027075805.1.
- S 3 Hydroxybutyryl CoA ⇌ Crotonoyl-CoA + H2O in the cytosol. 3 hydroxyacyl CoA dehydratase  3 hydroxybutanoyl CoA, no gene assigned.
- Acetoacetyl-CoA + Acetyl-CoA + H2O → CoA + H+ + Hydroxymethylglutaryl CoA in the cytosol. Hydroxymethylglutaryl CoA synthase (ir) (EC 2.3.3.10), no gene assigned.
- 2 H+ + 2 NADPH + Hydroxymethylglutaryl CoA → CoA + 2 NADP+ + R Mevalonate in the cytosol. Hydroxymethylglutaryl CoA reductase (ir) (EC 1.1.1.34), encoded by WP_027077037.1.
- 5-Formamido-1-(5-phospho-D-ribosyl)imidazole-4-carboxamide → H2O + IMP in the cytosol. IMP cyclohydrolase (EC 3.5.4.10), encoded by WP_027077020.1.
- (S)-2-Acetolactate + H+ + NADPH → (R)-2,3-Dihydroxy-3-methylbutanoate + NADP+ in the cytosol. Acetohydroxy acid isomeroreductase (EC 1.1.1.86), encoded by WP_027075643.1.
- CoA + NAD+ + 2R 2 Methyl 3 oxopropanoate → CO2 + NADH + Propanoyl-CoA in the cytosol. Methylmalonate semialdehyde dehydrogenase, encoded by WP_027078085.1.
- 3-Phospho-D-glyceroyl phosphate + ADP ⇌ 3-Phospho-D-glycerate + ATP in the cytosol. Phosphoglycerate kinase, encoded by WP_027076536.1.
- 3-Phospho-D-glycerate ⇌ D-Glycerate 2-phosphate in the cytosol. Phosphoglycerate mutase (EC 5.4.2.12), encoded by WP_027078950.1.
- D-Glucose 6-phosphate + H2O → D-Glucose + Phosphate in the cytosol. PPGKr (EC 3.1.3.9), encoded by WP_027078428.1.
- D-Fructose → D-Glucose in the cytosol. Xylose isomerase (EC 5.3.1.5), encoded by WP_027075498.1.
- H+ + NADH + Ammonium + Pyruvate → L-Alanine + H2O + NAD+ in the cytosol. L-alanine dehydrogenase (EC 1.4.1.1), encoded by WP_027076904.1.
- H2O + L Cystathionine → 2-Oxobutanoate + L-Cysteine + Ammonium in the cytosol. Cystathionine g lyase, encoded by WP_027076783.1.
- H2O + L Cystathionine → L-Homocysteine + Ammonium + Pyruvate in the cytosol. Cystathionine b lyase, encoded by WP_027075614.1.
- L-Homocysteine + L-Serine → H2O + L Cystathionine in the cytosol. Cystathionine b synthase, no gene assigned.